MapMan bin: Cell wall organisation > pectin > rhamnogalacturonan II > biosynthesis > 2-keto-3-deoxymanno-octulosonic acid (KDO) biosynthesis
Species: Carpinus fangiana
Database: MapMan bin assignment (PLAZA 5.0)
Identifier: 21.3.3.1.2
Parent bin: Cell wall organisation > pectin > rhamnogalacturonan II > biosynthesis
Child terms with annotated genes: Cell wall organisation > pectin > rhamnogalacturonan II > biosynthesis > 2-keto-3-deoxymanno-octulosonic acid (KDO) biosynthesis > D-arabinose-5-phosphate isomerase (1); Cell wall organisation > pectin > rhamnogalacturonan II > biosynthesis > 2-keto-3-deoxymanno-octulosonic acid (KDO) biosynthesis > KDO-8-phosphate synthase (1); Cell wall organisation > pectin > rhamnogalacturonan II > biosynthesis > 2-keto-3-deoxymanno-octulosonic acid (KDO) biosynthesis > CMP-KDO synthetase (2)

Cell wall organisation > pectin > rhamnogalacturonan II > biosynthesis > 2-keto-3-deoxymanno-octulosonic acid (KDO) biosynthesis > D-arabinose-5-phosphate isomerase (1):
- Cfa002439

Cell wall organisation > pectin > rhamnogalacturonan II > biosynthesis > 2-keto-3-deoxymanno-octulosonic acid (KDO) biosynthesis > KDO-8-phosphate synthase (1):
Cfa020378

Cell wall organisation > pectin > rhamnogalacturonan II > biosynthesis > 2-keto-3-deoxymanno-octulosonic acid (KDO) biosynthesis > CMP-KDO synthetase (2):
- Cfa020596
- Cfa000456
